Organism: Arabidopsis thaliana

Inferred computationally, by protein orthology, from the curated rice pathway; names of forms and residue numbers follow that pathway's proteins.

Steps (the source gives no order):

1. (22alpha)-hydroxy-campest-4-en-3-one+NADPH->(22alpha)-hydroxy-5alpha-campestan-3-one+NADP+
Inputs: (22alpha)-hydroxy-campest-4-en-3-one + NADPH + H+
Outputs: (22alpha)-hydroxy-5alpha-campestan-3-one + NADP+
Location: cytosol
Catalyst: 3-oxo-5-alpha-steroid 4-dehydrogenase, 3-oxo-5-alpha-steroid 4-dehydrogenase activity (EC 1.3.99.5)
Where:
  (22alpha)-hydroxy-campest-4-en-3-one = (22S)-22-hydroxycampest-4-en-3-one
  (22alpha)-hydroxy-5alpha-campestan-3-one = (5alpha,22S,24R)-22-hydroxyergostan-3-one
  3-oxo-5-alpha-steroid 4-dehydrogenase = any of DET2, CER10, Homologues of 3-oxo-5-alpha-steroid 4-dehydrogenase (LOC_OS04G48750.1), AT5G16010
  Homologues of 3-oxo-5-alpha-steroid 4-dehydrogenase (LOC_OS04G48750.1) = any of AT2G16530, AT1G72590

2. campest-4-en-3-one+NADPH->(5alpha)-campestan-3-one+NADP+
Inputs: campest-4-en-3-one + NADPH + H+
Outputs: (5alpha)-campestan-3-one + NADP+
Location: cytosol
Catalyst: DET2, oxidoreductase activity, acting on the CH-CH group of donors, NAD or NADP as acceptor (EC 1.3.1)

Genes (5): AT1G72590, AT2G16530, AT5G16010, CER10, DET2

Name of the pathway: Brassinosteroid biosynthesis II
Plant Reactome R-ATH-1119456; GO: brassinosteroid biosynthetic process (GO:0016132)

Part of: Hormone signaling, transport, and metabolism